# Tp57577_TGAC_v2_gene24274 targets

Organism: Trifolium pratense
Source: PlantRegMap
Method: promoter motif matches that lie in conserved elements or pass the FunTFBS conservation filter

Targets with a functional binding site (FunTFBS) (13):
Tp57577_TGAC_v2_gene1048 Tp57577_TGAC_v2_gene11573 Tp57577_TGAC_v2_gene13441 Tp57577_TGAC_v2_gene13450 Tp57577_TGAC_v2_gene17408 Tp57577_TGAC_v2_gene1836 Tp57577_TGAC_v2_gene27264 Tp57577_TGAC_v2_gene27396 Tp57577_TGAC_v2_gene31698 Tp57577_TGAC_v2_gene33527 Tp57577_TGAC_v2_gene38254 Tp57577_TGAC_v2_gene8647 Tp57577_TGAC_v2_gene9942

Targets with a motif in a conserved element (33):
Tp57577_TGAC_v2_gene11284 Tp57577_TGAC_v2_gene11287 Tp57577_TGAC_v2_gene12240 Tp57577_TGAC_v2_gene12484 Tp57577_TGAC_v2_gene14399 Tp57577_TGAC_v2_gene14765 Tp57577_TGAC_v2_gene15320 Tp57577_TGAC_v2_gene15619 Tp57577_TGAC_v2_gene19553 Tp57577_TGAC_v2_gene21654 Tp57577_TGAC_v2_gene23497 Tp57577_TGAC_v2_gene23545 Tp57577_TGAC_v2_gene24848 Tp57577_TGAC_v2_gene24858 Tp57577_TGAC_v2_gene25025 Tp57577_TGAC_v2_gene26661 Tp57577_TGAC_v2_gene31642 Tp57577_TGAC_v2_gene31910 Tp57577_TGAC_v2_gene32676 Tp57577_TGAC_v2_gene32707 Tp57577_TGAC_v2_gene33134 Tp57577_TGAC_v2_gene33355 Tp57577_TGAC_v2_gene33934 Tp57577_TGAC_v2_gene3399 Tp57577_TGAC_v2_gene33994
Tp57577_TGAC_v2_gene34787 Tp57577_TGAC_v2_gene36594 Tp57577_TGAC_v2_gene38408 Tp57577_TGAC_v2_gene3849 Tp57577_TGAC_v2_gene6176 Tp57577_TGAC_v2_gene6407 Tp57577_TGAC_v2_gene6993 Tp57577_TGAC_v2_gene9736
